# alpha-Linolenic acid metabolism - Stutzerimonas decontaminans
KEGG pathway pstu00592
Organism: Stutzerimonas decontaminans (Prokaryotes > Bacteria > other Gammaproteobacteria > Stutzerimonas)
Projected from a reference pathway through KEGG orthologs, so not all of it need apply to this organism.
Class: Metabolism > Lipid metabolism

[Reactions]
  3-Oxo-OPC8-CoA => OPC6-CoA. OPC6-CoA + Acetyl-CoA <=> CoA + 3-Oxo-OPC8-CoA (R07891, EC 2.3.1.16). Catalysed by acetyl-CoA acyltransferase: UIB01_08695, fadA (UIB01_13420).
  3-Oxo-OPC6-CoA => OPC4-CoA. OPC4-CoA + Acetyl-CoA <=> CoA + 3-Oxo-OPC6-CoA (R07895, EC 2.3.1.16). Catalysed by acetyl-CoA acyltransferase: UIB01_08695, fadA.
  3-Oxo-OPC4-CoA => (+)-7-Isojasmonic acid CoA. (+)-7-Isojasmonic acid CoA + Acetyl-CoA <=> CoA + 3-Oxo-OPC4-CoA (R07899, EC 2.3.1.16). Catalysed by acetyl-CoA acyltransferase: UIB01_08695, fadA.
